Histidine metabolism in Eggerthella lenta C592
Subsystem of AGORA2 Eggerthella lenta C592, a genome-scale metabolic model of Eggerthella lenta C592, version 2.01. It holds 16 reactions and 32 genes.

reaction | equation | compartment | EC | gene rule | PMID
ATP phosphoribosyltransferase | ATP + 5-Phospho-alpha-D-ribose 1-diphosphate -> Diphosphate + 1-(5-Phosphoribosyl)-ATP | cytosol | 2.4.2.17 | (Eggerthella_lenta_C592.CDS.2190 or Eggerthella_lenta_C592.CDS.2190_CDS) or ((Eggerthella_lenta_C592.CDS.2190 or Eggerthella_lenta_C592.CDS.2190_CDS) and unknown gene) | -
phosphoribosyl-ATP pyrophosphatase | H2O + 1-(5-Phosphoribosyl)-ATP -> H+ + Diphosphate + 1-(5-Phosphoribosyl)-AMP | cytosol | 3.6.1.31 | (Eggerthella_lenta_C592.CDS.2182 or Eggerthella_lenta_C592.CDS.2182_CDS) and (Eggerthella_lenta_C592.CDS.967_CDS or Eggerthella_lenta_C592.CDS.967) | -
phosphoribosyl-AMP cyclohydrolase | H2O + 1-(5-Phosphoribosyl)-AMP -> 1-(5-Phosphoribosyl)-5-[(5-phosphoribosylamino)methylideneamino]imidazole-4-carboxamide | cytosol | 3.5.4.19 | (Eggerthella_lenta_C592.CDS.967_CDS or Eggerthella_lenta_C592.CDS.967) and (Eggerthella_lenta_C592.CDS.2182_CDS or Eggerthella_lenta_C592.CDS.2182) | -
1-(5-phosphoribosyl)-5-[(5-phosphoribosylamino)methylideneamino)imidazole-4-carboxamide isomerase | 1-(5-Phosphoribosyl)-5-[(5-phosphoribosylamino)methylideneamino]imidazole-4-carboxamide <-> 5-[(5-phospho-1-deoxyribulos-1-ylamino)methylideneamino]-1-(5-phosphoribosyl)imidazole-4-carboxamide | cytosol | 5.3.1.16 | Eggerthella_lenta_C592.CDS.2184_CDS or Eggerthella_lenta_C592.CDS.2184 | -
Imidazole-glycerol-3-phosphate synthase | L-glutamine + 5-[(5-phospho-1-deoxyribulos-1-ylamino)methylideneamino]-1-(5-phosphoribosyl)imidazole-4-carboxamide -> 5-Amino-1-(5-Phospho-D-ribosyl)imidazole-4-carboxamide + D-erythro-1-(Imidazol-4-yl)glycerol 3-phosphate + L-glutamate + H+ | cytosol | 2.4.2.- | (Eggerthella_lenta_C592.CDS.2183_CDS or Eggerthella_lenta_C592.CDS.2183) and (Eggerthella_lenta_C592.CDS.2185_CDS or Eggerthella_lenta_C592.CDS.2185) | -
imidazoleglycerol-phosphate dehydratase | D-erythro-1-(Imidazol-4-yl)glycerol 3-phosphate -> H2O + 3-(Imidazol-4-yl)-2-oxopropyl phosphate | cytosol | 4.2.1.19 | Eggerthella_lenta_C592.CDS.2186 or Eggerthella_lenta_C592.CDS.2186_CDS | -
Histidinol-phosphate aminotransferase (EC 2.6.1.9) | 2-Oxoglutarate + L-Histidinol phosphate <-> L-glutamate + 3-(Imidazol-4-yl)-2-oxopropyl phosphate | cytosol | 2.6.1.9 | unknown gene and (Eggerthella_lenta_C592.CDS.2188 or Eggerthella_lenta_C592.CDS.2188_CDS) | -
formimidoylglutamase | N-Formimidoyl-L-glutamate + H2O + H+ -> Formamide + L-glutamate | cytosol | 3.5.3.8 | Eggerthella_lenta_C592.CDS.994 or Eggerthella_lenta_C592.CDS.994_CDS | -
histidinol-phosphatase | H2O + L-Histidinol phosphate -> L-Histidinol + phosphate | cytosol | 3.1.3.15 | Eggerthella_lenta_C592.CDS.1915_CDS or Eggerthella_lenta_C592.CDS.1915 | -
histidinol dehydrogenase | H2O + L-Histidinol + 2 NAD+ -> 3 H+ + L-histidine + 2 NADH | cytosol | 1.1.1.23 | Eggerthella_lenta_C592.CDS.2189_CDS or Eggerthella_lenta_C592.CDS.2189 | -
Histidine Decarboxylase | H+ + L-histidine -> CO2 + Histamine | cytosol | 4.1.1.22, 4.1.1.28 | Eggerthella_lenta_C592.CDS.285 or Eggerthella_lenta_C592.CDS.285_CDS | -
L-histidinol:NAD+ oxidoreductase | L-Histidinol + NAD+ <-> H+ + L-Histidinal + NADH | cytosol | - | (Eggerthella_lenta_C592.CDS.2189 or Eggerthella_lenta_C592.CDS.2189_CDS) or (Eggerthella_lenta_C592.CDS.2189 or Eggerthella_lenta_C592.CDS.2189_CDS) | -
L-histidinal:NAD+ oxidoreductase | H2O + L-Histidinal + NAD+ -> 2 H+ + L-histidine + NADH | cytosol | - | (Eggerthella_lenta_C592.CDS.2189_CDS or Eggerthella_lenta_C592.CDS.2189) or (Eggerthella_lenta_C592.CDS.2189_CDS or Eggerthella_lenta_C592.CDS.2189) | -
Imidazole Acetaldeyde Dehydrogenase | H2O + imidazole-4-acetaldehyde + NAD+ -> 2 H+ + imidazol-4-ylacetate + NADH | cytosol | 1.2.1.3 | Eggerthella_lenta_C592.CDS.830 or Eggerthella_lenta_C592.CDS.830_CDS | -
iad[c] amidohydrolase | H2O + Indole-3-acetamide -> indole-3-acetate + Ammonium | cytosol | 3.5.1.4 | Eggerthella_lenta_C592.CDS.179_CDS or Eggerthella_lenta_C592.CDS.179 | -
N-Formyl-L-aspartate amidohydrolase | H2O + N-Formyl-L-aspartate <-> L-aspartate + Formate | cytosol | - | Eggerthella_lenta_C592.CDS.2995_CDS or Eggerthella_lenta_C592.CDS.3184 or Eggerthella_lenta_C592.CDS.3184_CDS or Eggerthella_lenta_C592.CDS.2995 | -

Genes: Eggerthella_lenta_C592.CDS.2190, Eggerthella_lenta_C592.CDS.2190_CDS, Eggerthella_lenta_C592.CDS.994, Eggerthella_lenta_C592.CDS.994_CDS, Eggerthella_lenta_C592.CDS.285, Eggerthella_lenta_C592.CDS.285_CDS, Eggerthella_lenta_C592.CDS.2189_CDS, Eggerthella_lenta_C592.CDS.2189, Eggerthella_lenta_C592.CDS.1915_CDS, Eggerthella_lenta_C592.CDS.1915, Eggerthella_lenta_C592.CDS.2188, Eggerthella_lenta_C592.CDS.2188_CDS, Eggerthella_lenta_C592.CDS.2183_CDS, Eggerthella_lenta_C592.CDS.2183, Eggerthella_lenta_C592.CDS.2185_CDS, Eggerthella_lenta_C592.CDS.2185, Eggerthella_lenta_C592.CDS.2186, Eggerthella_lenta_C592.CDS.2186_CDS, Eggerthella_lenta_C592.CDS.830, Eggerthella_lenta_C592.CDS.830_CDS, Eggerthella_lenta_C592.CDS.179_CDS, Eggerthella_lenta_C592.CDS.179, Eggerthella_lenta_C592.CDS.2995_CDS, Eggerthella_lenta_C592.CDS.3184, Eggerthella_lenta_C592.CDS.3184_CDS, Eggerthella_lenta_C592.CDS.2995, Eggerthella_lenta_C592.CDS.967_CDS, Eggerthella_lenta_C592.CDS.967, Eggerthella_lenta_C592.CDS.2182_CDS, Eggerthella_lenta_C592.CDS.2182, Eggerthella_lenta_C592.CDS.2184_CDS, Eggerthella_lenta_C592.CDS.2184